Organism: Egibacter rhizosphaerae. Proteins placed by automatic annotation (unreviewed entries).

Other members. Genes: ER308_05440 (A0A411YL50)

Pathway: phytoene biosynthesis (carotenoid biosynthesis) in Egibacter rhizosphaerae.
